Organism: Punica granatum
Source: MapMan bin assignment (PLAZA 5.0)

Genes assigned to this bin (1):
- PGR042G1493

MapMan bin: RNA processing > RNA surveillance > exosome complex > associated co-factor activities > Nuclear Exosome Targeting (NEXT) activation complex > component RBM7
Identifier: 16.4.1.2.3.2
Parent bin: RNA processing > RNA surveillance > exosome complex > associated co-factor activities > Nuclear Exosome Targeting (NEXT) activation complex
